Amino acid metabolism > degradation > branched-chain amino acid > valine > 3-hydroxyisobutyrate dehydrogenase
Panicum hallii, MapMan bin assignment (PLAZA 5.0)

Identifier: 4.2.7.6.1
Parent bin: Amino acid metabolism > degradation > branched-chain amino acid > valine

Genes assigned to this bin (1):
- Pahal.4G045400
